Starch and sucrose metabolism in Flaviflexus massiliensis SIT4
Subsystem of AGORA2 Flaviflexus massiliensis SIT4, a genome-scale metabolic model of Flaviflexus massiliensis SIT4, version 2.01. It holds 7 reactions and 5 genes.

1. glycogen phosphorylase (GLCP)
   Glycogen + phosphate → D-Glucose 1-phosphate  (cytosol)
   Genes: BN1241_RS05415

2. maltose trehalose isomerase (MTI), EC 5.4.99.16
   Trehalose ⇌ Maltose  (cytosol)
   Genes: BN1241_RS04225

3. Amylomaltase (maltotriose) (AMALT1), EC 2.4.1.25
   Maltose + maltotriose → D-glucose + Maltotetraose  (cytosol)
   Genes: BN1241_RS01870

4. Amylomaltase (maltotetraose) (AMALT2), EC 2.4.1.25
   Maltose + Maltotetraose → D-glucose + maltopentaose  (cytosol)
   Genes: BN1241_RS01870

5. Amylomaltase (maltopentaose) (AMALT3), EC 2.4.1.25
   Maltose + maltopentaose → D-glucose + Maltohexaose  (cytosol)
   Genes: BN1241_RS01870

6. Amylomaltase (maltohexaose) (AMALT4), EC 2.4.1.25
   Maltose + Maltohexaose → D-glucose + maltoheptaose  (cytosol)
   Genes: BN1241_RS01870

7. Alpha-Glucosidase (MALT), EC 3.2.1.20
   H2O + Maltose → 2 D-glucose  (cytosol)
   Genes: BN1241_RS00290 or BN1241_RS04250